Glycosaminoglycan biosynthesis - heparan sulfate / heparin - Anopheles darlingi (American malaria mosquito)
KEGG pathway adar00534
Organism: Anopheles darlingi (American malaria mosquito) (Eukaryotes > Animals > Insects > Diptera)
Derived from the reference map by orthology, which does not show that the pathway is active here.
Only part of this genome's gene assignments is listed here.
Class: Metabolism > Glycan biosynthesis and metabolism

## Glycosaminoglycan biosynthesis, linkage tetrasaccharide (module M00057, partly present)
1) [Protein]-L-serine => (Xyl)1 (Ser)1. UDP-D-xylose + [Protein]-L-serine <=> UDP + G00154 (R05925, EC 2.4.2.26). Catalysed by protein xylosyltransferase: oxt (125953292).
2) (Xyl)1 (Ser)1 => (Gal)1 (Xyl)1 (Ser)1. UDP-D-galactose + G00154 <=> UDP + G00155 (R05926, EC 2.4.1.133). Catalysed by xylosylprotein 4-beta-galactosyltransferase: beta4GalT7 (125950111).
3) (Gal)1 (Xyl)1 (Ser)1 => (Gal)2 (Xyl)1 (Ser)1. Reaction R05927.
4) (Gal)2 (Xyl)1 (Ser)1 => (Gal)2 (GlcA)1 (Xyl)1 (Ser)1. Reaction R05928.

## Further reactions
(Gal)2 (GlcA)1 (GlcNAc)1 (Xyl)1 (Ser)1 => (Gal)2 (GlcA)2 (GlcNAc)1 (Xyl)1 (Ser)1. UDP-D-glucuronate + G00162 <=> UDP + G00163 (R05935, EC 2.4.1.225). Catalysed by glucuronyl/N-acetylglucosaminyl transferase EXT1: ttv (125955758); glucuronyl/N-acetylglucosaminyl transferase EXT2: sotv (125957139).
G00164 + UDP-D-glucuronate <=> G00165 + UDP (R10138, EC 2.4.1.225). Catalysed by glucuronyl/N-acetylglucosaminyl transferase EXT1: ttv; glucuronyl/N-acetylglucosaminyl transferase EXT2: sotv.
G00165 + UDP-N-acetyl-D-glucosamine <=> G13062 + UDP (R10139, EC 2.4.1.224). Catalysed by glucuronyl/N-acetylglucosaminyl transferase EXT1: ttv; glucuronyl/N-acetylglucosaminyl transferase EXT2: sotv.

## Other genes on the map
Hsepi (125957215): heparosan-N-sulfate-glucuronate 5-epimerase [K01793; EC 5.1.3.17]
sfl (125957705): heparan sulfate N-deacetylase/N-sulfotransferase NDST2 [K02577; EC 3.5.1.-, 2.8.2.8]
Hs3st-B (125955273): [heparan sulfate]-glucosamine 3-sulfotransferase 3 [K07809; EC 2.8.2.30]
Hs3st-A (125954471): [heparan sulfate]-glucosamine 3-sulfotransferase 5 [K08104; EC 2.8.2.23]

## Modules complete in this genome
Glycosaminoglycan biosynthesis, heparan sulfate backbone (M00059)
